EMBL GEMs Desulfobacter curvatus DSM 3379: Reactions with no subsystem
Organism: Desulfobacter curvatus DSM 3379
14 reactions and 17 genes.

reaction | equation | compartment | EC | gene rule | PMID
ALCD3: Alcohol dehydrogenase (propanol) | NAD+ + 1-Propanol <-> H+ + NADH + Propanal | cytosol | 1.1.1.202 | WP_020590113.1 or WP_020590125.1 | -
ECOAH5_2: 3 hydroxyacyl CoA dehydratase  3 hydroxydodecanoyl CoA | (S)-3-Hydroxydodecanoyl-CoA <-> H2O + Trans Dodec 2 enoyl CoA | cytosol | - | WP_020588055.1 | -
GTHPe_1: Glutathione peroxidase | Oxidized glutathione + 2 H2O <-> 2 Reduced glutathione + Hydrogen peroxide | extracellular space | - | WP_020588021.1 | -
HACD1_2: 3 hydroxyacyl CoA dehydrogenase  acetoacetyl CoA | Acetoacetyl-CoA + H+ + NADH <-> NAD+ + S 3 Hydroxybutyryl CoA | cytosol | - | WP_020588336.1 or WP_020588965.1 | -
ECOAH1_2: 3 hydroxyacyl CoA dehydratase  3 hydroxybutanoyl CoA | S 3 Hydroxybutyryl CoA <-> Crotonoyl-CoA + H2O | cytosol | - | WP_020588055.1 | -
ICH: IMP cyclohydrolase | 5-Formamido-1-(5-phospho-D-ribosyl)imidazole-4-carboxamide -> H2O + IMP | cytosol | 3.5.4.10 | WP_020585560.1 | -
KARA1i: Acetohydroxy acid isomeroreductase | (S)-2-Acetolactate + H+ + NADPH -> (R)-2,3-Dihydroxy-3-methylbutanoate + NADP+ | cytosol | 1.1.1.86 | WP_020588209.1 | -
PGK_1: Phosphoglycerate kinase | 3-Phospho-D-glyceroyl phosphate + ADP <-> 3-Phospho-D-glycerate + ATP | cytosol | - | WP_020587399.1 | -
SCYSSL_1: SCYSSL | 2 Reduced glutathione + S-Sulfo-L-cysteine <-> L-Cysteine + Oxidized glutathione + H+ + Sulfite | cytosol | - | - | -
Growth: Biomass reaction | 0.000215957 10-Formyltetrahydrofolate + 0.497466 L-Alanine + 0.000215957 S-Adenosyl-L-methionine + 0.286451 L-Arginine + 0.233442 L-Asparagine + 0.233442 L-Aspartate + 52.4155 ATP + 0.00504062 Calcium + 0.00504062 Chloride + 0.000557809 CoA + 9.68419e-05 Co2+ + 0.129292 CTP + 0.000686609 Cu2+ + 0.0886878 L-Cysteine + 0.0253397 DATP + 0.0261638 DCTP + 0.0261638 DGTP + 0.0253397 DTTP + 0.000215957 FAD + 0.00650293 Fe2+ + 0.00756142 Fe3+ + 0.254849 L-Glutamine + 0.254849 L-Glutamate + 0.59329 Glycine + 0.208303 GTP + 47.0666 H2O + 0.0917461 L-Histidine + 0.281354 L-Isoleucine + 0.189029 Potassium + 0.436303 L-Leucine + 0.332324 L-Lysine + 0.148832 L-Methionine + 0.00840103 Magnesium + 0.000215957 5,10-Methylenetetrahydrofolate + 0.000669178 Mn2+ + 9.68419e-05 Menaquinol 8 + 0.00177318 NAD+ + 0.000432883 NADP+ + 0.179414 L-Phenylalanine + 0.214074 L-Proline + 0.000215957 Pyridoxal 5'-phosphate + 0.000215957 Riboflavin + 0.208977 L-Serine + 0.004201 Sulfate + 0.000215957 5,6,7,8-Tetrahydrofolate + 0.000215957 Thiamine diphosphate + 0.245675 L-Threonine + 0.0550478 L-Tryptophan + 0.133541 L-Tyrosine + 0.0968419 Undecaprenyl-diphospho-N-acetylmuramoyl-(N-acetylglucosamine)-L-ala-D-glu-meso-2,6-diaminopimeloyl-D-ala-D-ala + 0.139553 UTP + 0.409798 L-Valine + 0.000330231 Zinc -> 52.2462 ADP + 52.2462 H+ + 52.242 Phosphate + 0.749462 Diphosphate | cytosol | - | - | -
AOR_CL: Acetaldehyde:ferredoxin oxidoreductase | Acetaldehyde + H2O + Ferredoxin (oxidized form 4:2) -> Acetate + 3 H+ + Ferredoxin (reduced form 4:2) | cytosol | - | WP_020586488.1 | -
FRNDPR2r_1: Ferredoxin : nadp reductase | H+ + NADH + 2 NADP+ + Ferredoxin (reduced form 4:2) -> NAD+ + 2 NADPH + Ferredoxin (oxidized form 4:2) | cytosol | - | WP_020588682.1 | -
POR_2: Pyruvate synthase | CoA + Pyruvate + Ferredoxin (oxidized form 4:2) <-> Acetyl-CoA + CO2 + H+ + Ferredoxin (reduced form 4:2) | cytosol | - | WP_020585218.1 | -
NIT1b_1: Nitrogenase | 16 ATP + 16 H2O + 4 Ferredoxin (reduced form 4:2) + Nitrogen -> 16 ADP + 6 H+ + H2 + 2 Ammonium + 16 Phosphate + 4 Ferredoxin (oxidized form 4:2) | cytosol | - | (WP_020586124.1 and WP_020586125.1 and WP_020587714.1) or (WP_020586124.1 and WP_020587714.1 and WP_020590283.1) or (WP_020586125.1 and WP_020587714.1 and WP_020590282.1) or (WP_020587714.1 and WP_020590282.1 and WP_020590283.1) | -

Genes: WP_020590113.1, WP_020590125.1, WP_020586488.1, WP_020588055.1, WP_020588682.1, WP_020588021.1, WP_020588336.1, WP_020588965.1, WP_020585560.1, WP_020588209.1, WP_020586124.1, WP_020586125.1, WP_020587714.1, WP_020590283.1, WP_020590282.1, WP_020587399.1, WP_020585218.1